Coenzyme A biosynthesis in Streptomyces mangrovi

Class: Cofactor biosynthesis. Proteins placed by automatic annotation (unreviewed entries).

Sub-pathway: CoA from (R)-pantothenate
Step 1 of 5: pantothenate kinase (EC 2.7.1.33). Genes: coaA (SAMN05192584_11834, A0A1I4HBM4), coaX (SAMN05192584_12624, A0A1I4K8X4)
  (R)-pantothenate + ATP = (R)-4'-phosphopantothenate + ADP + H(+) [RHEA:16373]
Step 3 of 5: phosphopantothenoylcysteine decarboxylase (EC 4.1.1.36); phosphopantothenate--cysteine ligase (CTP) (EC 6.3.2.5). Genes: coaBC (SAMN05192584_1132, A0A1I4EWD1)
  N-[(R)-4-phosphopantothenoyl]-L-cysteine + H(+) = (R)-4'-phosphopantetheine + CO2 [RHEA:16793]
  (R)-4'-phosphopantothenate + L-cysteine + CTP = N-[(R)-4-phosphopantothenoyl]-L-cysteine + CMP + diphosphate + H(+) [RHEA:19397]
Step 4 of 5: pantetheine-phosphate adenylyltransferase (EC 2.7.7.3). Genes: coaD (SAMN05192584_11225, A0A1I4EGM2)
  (R)-4'-phosphopantetheine + ATP + H(+) = 3'-dephospho-CoA + diphosphate [RHEA:19801]
Step 5 of 5: dephospho-CoA kinase (EC 2.7.1.24). Genes: coaE (SAMN05192584_103155, A0A1I3W5A4)
  3'-dephospho-CoA + ATP = ADP + CoA + H(+) [RHEA:18245]
